Tricarboxylic acid cycle in Pedobacter jejuensis

Class: Carbohydrate metabolism. Proteins placed by automatic annotation (unreviewed entries).

Sub-pathway: (S)-malate from fumarate
Step 1 of 1: fumarate hydratase (EC 4.2.1.2). Genes: fumC (D7004_19960, A0A3N0BMH5)
  (S)-malate = fumarate + H2O [RHEA:12460]

Sub-pathway: oxaloacetate from (S)-malate (quinone route)
Step 1 of 1: malate dehydrogenase (quinone) (EC 1.1.5.4). Genes: mqo (D7004_16520, A0A3N0BQS5)
  (S)-malate + a quinone = a quinol + oxaloacetate [RHEA:46012]

Sub-pathway: isocitrate from oxaloacetate
Step 1 of 2: citrate synthase (unknown stereospecificity) (EC 2.3.3.16); citrate (Si)-synthase (EC 2.3.3.1). Genes: D7004_11785 (A0A3N0BU16)
  oxaloacetate + acetyl-CoA + H2O = citrate + CoA + H(+) [RHEA:16845]
Step 2 of 2: aconitate hydratase (EC 4.2.1.3). Genes: D7004_04165 (A0A3N0C1A1)
  citrate = D-threo-isocitrate [RHEA:10336]

Sub-pathway: succinate from succinyl-CoA (ligase route)
Step 1 of 1: succinate--CoA ligase (ADP-forming) (EC 6.2.1.5); succinate--CoA ligase (GDP-forming) (EC 6.2.1.4). Genes: sucD (D7004_15245, A0A3N0BPU2), sucC (D7004_02735, A0A3N0C0G0)
  succinate + ATP + CoA = succinyl-CoA + ADP + phosphate [RHEA:17661]
  GTP + succinate + CoA = succinyl-CoA + GDP + phosphate [RHEA:22120]
